Organism: Lupinus albus
Source: MapMan bin assignment (PLAZA 5.0)

Genes assigned to this bin (2):
- Lalb_Chr10g0101881
- Lalb_Chr17g0337711

MapMan bin: Enzyme classification > EC_3 hydrolases > EC_3.5 hydrolase acting on carbon-nitrogen bond, other than peptide bond
Identifier: 50.3.5
Parent bin: Enzyme classification > EC_3 hydrolases
